Path2Models BMID000000140437: Reactions with no subsystem (part 3 of 4)
Organism: Thermotoga sp. (strain RQ2)
515 reactions and 297 genes.

reaction | equation | compartment | EC | gene rule | PMID
MNXR20007_i | H2O + a trans oct-2-enoyl-[acp] <=> a (R)-3-hydroxyoctanoyl-[acp] | intracellular | 4.2.1.59 | - | -
MNXR64011_i | H(+) + a cis,cis-delta13,31-3-oxo-C50:2-[acp] + NADPH <=> a cis,cis-delta13,31-3-hydroxy C50:2-[acp] + NADP(+) | intracellular | 1.1.1.100 | MetaCyc_GH49_957_MONOMER or MetaCyc_GH49_1144_MONOMER | -
MNXR24130_i | H(+) + a 3-oxo-cis-Δ5-dodecenoyl-[acp] + NADPH <=> a 3R-hydroxy cis Δ5-dodecenoyl-[acp] + NADP(+) | intracellular | 1.1.1.100 | MetaCyc_GH49_957_MONOMER or MetaCyc_GH49_1144_MONOMER | -
MNXR24131_i | a trans-Δ3-cis-Δ5-dodecenoyl-[acp] + H2O <=> a 3R-hydroxy cis Δ5-dodecenoyl-[acp] | intracellular | 4.2.1.59 | - | -
MNXR23878_i | H(+) + NADPH + a 3-oxo-myristoyl-[acp] <=> NADP(+) + an (3R)-3-hydroxymyristoyl-[acp] | intracellular | 1.1.1.100 | MetaCyc_GH49_957_MONOMER or MetaCyc_GH49_1144_MONOMER | -
MNXR23879_i | H2O + a trans tetradec-2-enoyl-[acp] <=> an (3R)-3-hydroxymyristoyl-[acp] | intracellular | 4.2.1.59 | MetaCyc_GH49_128_MONOMER | -
MNXR64052_i | H(+) + a cis-delta7-3-oxo-C26:1-[acp] + NADPH <=> a cis-delta7-3-hydroxyC26:1-[acp] + NADP(+) | intracellular | 1.1.1.100 | MetaCyc_GH49_957_MONOMER or MetaCyc_GH49_1144_MONOMER | -
MNXR64073_i | H(+) + a cis,cis-delta9,27-3-oxo-C46:2-[acp] + NADPH <=> a cis,cis-delta9,27-3-hydroxyC46:2-[acp] + NADP(+) | intracellular | 1.1.1.100 | MetaCyc_GH49_957_MONOMER or MetaCyc_GH49_1144_MONOMER | -
MNXR64065_i | H(+) + a cis,cis-delta15,27-3-oxo-C46:2-[acp] + NADPH <=> a cis,cis-delta15,27-3-hydroxyC46:2-[acp] + NADP(+) | intracellular | 1.1.1.100 | MetaCyc_GH49_957_MONOMER or MetaCyc_GH49_1144_MONOMER | -
MNXR64059_i | H(+) + a cis,cis-delta19,37-3-oxo-C56:2-[acp] + NADPH <=> a cis,cis-delta19,37-3-hydroxy-C56:2-[acp] + NADP(+) | intracellular | 1.1.1.100 | MetaCyc_GH49_957_MONOMER or MetaCyc_GH49_1144_MONOMER | -
MNXR64051_i | H(+) + a cis-delta15-3-oxo-C34:1-[acp] + NADPH <=> a cis-delta15-3-hydroxyC34:1-[acp] + NADP(+) | intracellular | 1.1.1.100 | MetaCyc_GH49_957_MONOMER or MetaCyc_GH49_1144_MONOMER | -
MNXR64039_i | H(+) + a cis-delta13-3-oxo-C32:1-[acp] + NADPH <=> a cis-delta13-3-hydroxyC32:1-[acp] + NADP(+) | intracellular | 1.1.1.100 | MetaCyc_GH49_957_MONOMER or MetaCyc_GH49_1144_MONOMER | -
MNXR23888_i | H(+) + a 3-oxo-petroslinoyl-[acp] + NADPH <=> a (R)-3-hydroxypetroselinoyl-[acp] + NADP(+) | intracellular | 1.1.1.100 | MetaCyc_GH49_957_MONOMER or MetaCyc_GH49_1144_MONOMER | -
MNXR19616_i | H(+) + NADPH + a 3-oxoacyl-[acp] <=> NADP(+) + a (3R)-3-hydroxyacyl-[acyl-carrier protein] | intracellular | 1.1.1.100 | MetaCyc_GH49_957_MONOMER or MetaCyc_GH49_1144_MONOMER | -
MNXR19611_i | H2O + a trans-2-enoyl-[acyl-carrier protein] <=> a (3R)-3-hydroxyacyl-[acyl-carrier protein] | intracellular | 4.2.1.59 | - | -
MNXR21506_i | H(+) + a 3-oxo-glutaryl-[acp] methyl ester + NADPH <=> a 3R-hydroxyglutaryl-[acp] methyl ester + NADP(+) | intracellular | 1.1.1.100 | MetaCyc_GH49_957_MONOMER | -
MNXR62989_i | H(+) + NADPH + 3-oxo-docosapentaenoyl-CoA <=> NADP(+) + 3-hydroxy-docosapentaenoyl-CoA | intracellular | 1.1.1.100 | MetaCyc_GH49_957_MONOMER or MetaCyc_GH49_1144_MONOMER | -
MNXR3146_i | H(+) + (S)-2-hydroxy-2-ethyl-3-oxobutanoate + NADPH <=> (2R,3R)-2,3-dihydroxy-3-methylpentanoate + NADP(+) | intracellular | 1.1.1.86 | MetaCyc_GH49_393_MONOMER | -
RXN0-7021 | 2-dehydro-L-idonate + NADPH + H(+) <=> L-idonate + NADP(+) | intracellular | - | MetaCyc_GH49_1471_MONOMER | -
RXN0-7020 | 2,5-didehydro-D-gluconate + NADPH + H(+) <=> 2-dehydro-L-idonate + NADP(+) | intracellular | - | MetaCyc_GH49_1848_MONOMER | -
MNXR10005_i: 5-dehydro-D-gluconate:NADP+ 2-oxidoreductase | H(+) + NADPH + 2,5-didehydro-D-gluconate <=> NADP(+) + 5-dehydro-D-gluconate | intracellular | 1.1.1.-, 1.1.1.215 | MetaCyc_GH49_1471_MONOMER | -
MNXR20331_i | H(+) + a trans-2-enoyl-[acyl-carrier protein] + NADPH <=> NADP(+) + a 2,3,4-saturated fatty acyl-[acp] | intracellular | 1.3.1.10 | - | -
MNXR36837_i | CO(2) + a 3-oxoacyl-[acp] + holo-[acyl-carrier protein] <=> a 2,3,4-saturated fatty acyl-[acp] + a malonyl-[acp] | intracellular | 2.3.1.41 | - | -
MNXR20330_i | H(+) + NADH(2-) + a trans-2-enoyl-[acyl-carrier protein] <=> a 2,3,4-saturated fatty acyl-[acp] + NAD(+) | intracellular | 1.3.1.9 | - | -
MNXR23953_i | H(+) + NADH(2-) + a trans tetradec-2-enoyl-[acp] <=> a myristoyl-[acp] + NAD(+) | intracellular | 1.3.1.9 | - | -
MNXR37885_i | CO(2) + a 3-oxo-palmitoyl-[acp] + holo-[acyl-carrier protein] <=> a myristoyl-[acp] + a malonyl-[acp] | intracellular | 2.3.1.41 | - | -
MNXR63797_i | H(+) + a myristoyl-[acp] + malonyl-CoA <=> CoA + CO(2) + a 3-oxo-palmitoyl-[acp] | intracellular | 2.3.1.41 | MetaCyc_GH49_127_MONOMER | -
MNXR63795_i | H(+) + a decanoyl-[acp] + malonyl-CoA <=> CoA + CO(2) + a 3-oxo-dodecanoyl-[acp] | intracellular | 2.3.1.41 | MetaCyc_GH49_127_MONOMER | -
MNXR37883_i | CO(2) + a 3-oxo-dodecanoyl-[acp] + holo-[acyl-carrier protein] <=> a decanoyl-[acp] + a malonyl-[acp] | intracellular | 2.3.1.41 | MetaCyc_GH49_127_MONOMER | -
MNXR23951_i | H(+) + NADH(2-) + a trans-Δ2-decenoyl-[acp] <=> a decanoyl-[acp] + NAD(+) | intracellular | 1.3.1.9 | - | -
MNXR23952_i | H(+) + NADH(2-) + a trans dodec-2-enoyl-[acp] <=> a dodecanoyl-[acp] + NAD(+) | intracellular | 1.3.1.9 | - | -
MNXR63796_i | H(+) + a dodecanoyl-[acp] + malonyl-CoA <=> CoA + CO(2) + a 3-oxo-myristoyl-[acp] | intracellular | 2.3.1.41 | MetaCyc_GH49_127_MONOMER | -
MNXR37884_i | CO(2) + a 3-oxo-myristoyl-[acp] + holo-[acyl-carrier protein] <=> a dodecanoyl-[acp] + a malonyl-[acp] | intracellular | 2.3.1.41 | - | -
RXN3O-1803 | a palmitoyl-[acp] + a malonyl-[acp] <=> a 3-oxo-stearoyl-[acp] + CO(2) + holo-[acyl-carrier protein] | intracellular | - | MetaCyc_GH49_127_MONOMER | -
MNXR63788_i | H(+) + a palmitoyl-[acp] + malonyl-CoA <=> a 3-oxo-stearoyl-[acp] + CoA + CO(2) | intracellular | 2.3.1.41 | MetaCyc_GH49_127_MONOMER | -
MNXR64018_i | a cis-delta19-C38:1-[acp] + a malonyl-[acp] <=> a cis-delta21-3-oxo-C40:1-[acp] + CO(2) + holo-[acyl-carrier protein] | intracellular | 2.3.1.41 | MetaCyc_GH49_127_MONOMER | -
MNXR61508_i | CO(2) + a 3-oxoacyl-[acp] + holo-[acyl-carrier protein] <=> a malonyl-[acp] + acyl-[acyl-carrier protein] | intracellular | 2.3.1.41 | MetaCyc_GH49_127_MONOMER | -
MNXR37882_i | CO(2) + a 3-oxo-decanoyl-[acp] + holo-[acyl-carrier protein] <=> an octanoyl-[acp] + a malonyl-[acp] | intracellular | 2.3.1.41 | - | -
MNXR23950_i | H(+) + NADH(2-) + a trans oct-2-enoyl-[acp] <=> an octanoyl-[acp] + NAD(+) | intracellular | 1.3.1.9 | - | -
MNXR63794_i | H(+) + an octanoyl-[acp] + malonyl-CoA <=> CoA + CO(2) + a 3-oxo-decanoyl-[acp] | intracellular | 2.3.1.41 | MetaCyc_GH49_127_MONOMER | -
MNXR24531_i | CoA + CO(2) + a 3-oxo-behenoyl-[acp] <=> icosanoyl-CoA(4-) + a malonyl-[acp] | intracellular | 2.3.1.41 | MetaCyc_GH49_127_MONOMER | -
MNXR37881_i | CO(2) + a 3-oxo-octanoyl-[acp] + holo-[acyl-carrier protein] <=> a malonyl-[acp] + a hexanoyl-[acp] | intracellular | 2.3.1.41 | - | -
MNXR64038_i | a cis-docos-3-enoyl-[acp] + a malonyl-[acp] <=> a cis-delta5-3-oxo-C24:1-[acp] + CO(2) + holo-[acyl-carrier protein] | intracellular | 2.3.1.41 | - | -
MNXR64047_i | a cis-delta13-C32:1-[acp] + a malonyl-[acp] <=> a cis-delta15-3-oxo-C34:1-[acp] + CO(2) + holo-[acyl-carrier protein] | intracellular | 2.3.1.41 | - | -
MNXR64034_i | a cis-delta11-C30:1-[acp] + a malonyl-[acp] <=> a cis-delta13-3-oxo-C32:1-[acp] + CO(2) + holo-[acyl-carrier protein] | intracellular | 2.3.1.41 | - | -
MNXR64045_i | a cis-delta5-C24:1-[acp] + a malonyl-[acp] <=> a cis-delta7-3-oxo-C26:1-[acp] + CO(2) + holo-[acyl-carrier protein] | intracellular | 2.3.1.41 | - | -
MNXR64020_i | a cis-delta11-3-oxo-C30:1-[acp] + CO(2) + holo-[acyl-carrier protein] <=> a cis-delta9-C28:1-[acp] + a malonyl-[acp] | intracellular | 2.3.1.41 | - | -
MNXR64009_i | a cis-delta17-C36:1-[acp] + a malonyl-[acp] <=> a cis-delta19-3-oxo-C38:1-[acp] + CO(2) + holo-[acyl-carrier protein] | intracellular | 2.3.1.41 | - | -
MNXR37315_i | a 3-oxo-cis-Δ7-tetradecenoyl-[acp] + CO(2) + holo-[acyl-carrier protein] <=> a cis-Δ5-dodecenoyl-[acp] + a malonyl-[acp] | intracellular | 2.3.1.41 | MetaCyc_GH49_127_MONOMER | -
MNXR24132_i | H(+) + a trans-Δ3-cis-Δ5-dodecenoyl-[acp] + NADPH <=> a cis-Δ5-dodecenoyl-[acp] + NADP(+) | intracellular | 1.3.1.10 | - | -
MNXR1609_i: 2-dehydro-D-gluconate:NADP+ 2-oxidoreductase | H(+) + NADPH + 2,5-didehydro-D-gluconate <=> NADP(+) + 2-dehydro-D-gluconate | intracellular | 1.1.1.274 | MetaCyc_GH49_1848_MONOMER | -
RXN-14014 | (S)-2,3,4,5-tetrahydrodipicolinate(2-) + NADP(+) + H2O <=> (4S)-4-hydroxy-2,3,4,5-tetrahydro-(2S)-dipicolinate + NADPH + H(+) | intracellular | - | MetaCyc_GH49_1457_MONOMER | -
MNXR24381_i | a (1'-hydroxy-3',5'-dioxo-2'-(3''-oxobutanoyl)cyclohexyl)-3,5-dioxohexanethioate-[PKS-acp] + NADPH <=> a (1',5'-dihydroxy-3'-oxo-2'-(3''-oxobutanoyl)cyclohexyl)-3,5-dioxohexanethioate-[PKS-acp] + NADP(+) | intracellular | 1.3.1.- | MetaCyc_GH49_636_MONOMER or MetaCyc_GH49_1116_MONOMER or MetaCyc_GH49_1571_MONOMER or MetaCyc_GH49_1687_MONOMER or MetaCyc_GH49_1850_MONOMER | -
MNXR64084_i | a cis-delta15-C34:1-[acp] + a malonyl-[acp] <=> a cis-delta17-3-oxo-C36:1-[acp] + CO(2) + holo-[acyl-carrier protein] | intracellular | 2.3.1.41 | - | -
MNXR37413_i | a 3-oxo-pimelyl-[acp] methyl ester + CO(2) + holo-[acyl-carrier protein] <=> a glutaryl-[acp] methyl ester + a malonyl-[acp] | intracellular | 2.3.1.41 | - | -
MNXR47463_i | CO(2) + an acetoacetyl-[acp] + holo-[acyl-carrier protein] <=> acetyl-[acyl-carrier protein] + a malonyl-[acp] | intracellular | 2.3.1.41 | - | -
MNXR37931_i | a cis-Δ3-decenoyl-[acp] + a malonyl-[acp] <=> a 3-oxo-cis-Δ5-dodecenoyl-[acp] + CO(2) + holo-[acyl-carrier protein] | intracellular | - | MetaCyc_GH49_127_MONOMER | -
MNXR63775_i | H2O + a stearoyl-[acp] <=> H(+) + stearate + holo-[acyl-carrier protein] | intracellular | 3.1.2.14 | - | -
MNXR37790_i | a 3-oxo-petroslinoyl-[acp] + CO(2) + holo-[acyl-carrier protein] <=> a Δ4-hexadecenoyl-[acp] + a malonyl-[acp] | intracellular | - | - | -
MNXR62388_i | a 3-oxo-glutaryl-[acp] methyl ester + CoA + CO(2) <=> a malonyl-[acp] + malonyl-CoA methyl ester | intracellular | 2.3.1.180 | - | -
MNXR63793_i | H(+) + a hexanoyl-[acp] + malonyl-CoA <=> CoA + CO(2) + a 3-oxo-octanoyl-[acp] | intracellular | 2.3.1.41 | MetaCyc_GH49_127_MONOMER | -
MNXR20389_i | glycine + a [glycine-cleavage complex H protein] N6-lipoyl-L-lysine <=> a [glycine-cleavage complex H protein] N6-aminomethyldihydrolipoyl-L-lysine + CO(2) | intracellular | 1.4.4.2 | MetaCyc_GH49_755_MONOMER or MetaCyc_GH49_752_MONOMER or MetaCyc_GH49_753_MONOMER | -
MNXR20390_i | a [glycine-cleavage complex H protein] N6-aminomethyldihydrolipoyl-L-lysine + (6S)-5,6,7,8-tetrahydrofolate <=> a [glycine-cleavage complex H protein] N6-dihydrolipoyl-L-lysine + NH4(+) + (6R)-5,10-methylenetetrahydrofolate | intracellular | 2.1.2.10 | MetaCyc_GH49_755_MONOMER | -
MNXR23378_i | H(+) + NADH(2-) + a [glycine-cleavage complex H protein] N6-lipoyl-L-lysine <=> a [glycine-cleavage complex H protein] N6-dihydrolipoyl-L-lysine + NAD(+) | intracellular | 1.8.1.4 | MetaCyc_GH49_563_MONOMER or MetaCyc_GH49_755_MONOMER | -
MNXR23949_i | H(+) + NADH(2-) + a trans hex-2-enoyl-[acp] <=> a hexanoyl-[acp] + NAD(+) | intracellular | 1.3.1.9 | - | -
RXN-13872 | NAD(+) <=> cyclic ADP-ribose: C15H20N5O13P2 + nicotinamide | intracellular | - | - | -
RXN-13873 | cyclic ADP-ribose: C15H20N5O13P2 + H2O <=> ADP-D-ribose + H(+) | intracellular | - | - | -
MNXR22917_i | H(+) + NADH(2-) + a [2-oxoglutarate dehydrogenase E2 protein] N6-lipoyl-L-lysine <=> a [2-oxoglutarate dehydrogenase E2 protein] N6-dihydrolipoyl-L-lysine + NAD(+) | intracellular | 1.8.1.4 | MetaCyc_GH49_563_MONOMER | -
MNXR22918_i | H(+) + NADH(2-) + an [apo BCAA dehydrogenase E2 protein] N6-lipoyl-L-lysine <=> an [apo BCAA dehydrogenase E2 protein] N6-dihydrolipoyl-L-lysine + NAD(+) | intracellular | 1.8.1.4 | MetaCyc_GH49_563_MONOMER | -
MNXR61473_i | H(+) + NADH(2-) + a [lipoyl-carrier protein] N6-lipoyl-L-lysine <=> a [lipoyl-carrier protein] N6-dihydrolipoyl-L-lysine + NAD(+) | intracellular | 1.8.1.4 | MetaCyc_GH49_563_MONOMER | -
MNXR55548_i: Dihydrolipoamide:NAD+ oxidoreductase | H(+) + NADH(2-) + lipoamide <=> (R)-dihydrolipoamide + NAD(+) | intracellular | 1.8.1.4 | MetaCyc_GH49_563_MONOMER | -
MNXR26379_i | 2 H(+) + NADH(2-) + urate <=> 9H-xanthine + H2O + NAD(+) | intracellular | 1.17.1.4 | - | -
MNXR37188_i | H(+) + NADH(2-) + keto-D-fructuronate <=> D-mannonate + NAD(+) | intracellular | 1.1.1.57 | MetaCyc_GH49_910_MONOMER | -
MNXR4977_i | H(+) + NADH(2-) + D-tagaturonate <=> D-altronate + NAD(+) | intracellular | 1.1.1.58 | - | -
MNXR23934_i | H(+) + NADH(2-) + a trans-octadec-2-enoyl-[acp] <=> a stearoyl-[acp] + NAD(+) | intracellular | 1.3.1.9 | - | -
MNXR8037_i: fluoroacetaldehyde:NAD+ oxidoreductase | H2O + fluoroacetaldehyde + NAD(+) <=> 2 H(+) + NADH(2-) + fluoroacetate | intracellular | 1.2.1.69 | - | -
MNXR22349_i | NADH(2-) + H2O <=> (6R)-6beta-hydroxy-1,4,5,6-tetrahydronicotinamide adenine dinucleotide | intracellular | - | - | -
MNXR22348_i | NADH(2-) + H2O <=> (6S)-6beta-hydroxy-1,4,5,6-tetrahydronicotinamide adenine dinucleotide | intracellular | - | - | -
MNXR21100_i | H(+) + NADH(2-) + 3-methoxy-4-hydroxyphenylglycolaldehyde <=> 3-methoxy-4-hydroxyphenylglycol + NAD(+) | intracellular | 1.1.1.1 | MetaCyc_GH49_515_MONOMER or MetaCyc_GH49_651_MONOMER | -
MNXR22914_i | H(+) + NADH(2-) + 3-methylthiopropanal <=> 3-methylthiopropanol + NAD(+) | intracellular | 1.1.1.1 | MetaCyc_GH49_515_MONOMER or MetaCyc_GH49_651_MONOMER | -
MNXR8926_i: Secondary_alcohol:NAD+ oxidoreductase | H(+) + NADH(2-) + ketone <=> a secondary alcohol + NAD(+) | intracellular | 1.1.1.1, 1.1.1.- | MetaCyc_GH49_515_MONOMER or MetaCyc_GH49_651_MONOMER | -
RXN66-478 | phytol + NAD(+) <=> phytenal: C20H38O + NADH(2-) + H(+) | intracellular | - | MetaCyc_GH49_515_MONOMER or MetaCyc_GH49_651_MONOMER | -
MNXR16261_i: 3-Methylbutanol:NAD(P) oxidoreductase | H(+) + NADH(2-) + 3-methylbutanal <=> isoamylol + NAD(+) | intracellular | 1.1.1.1, 1.1.1.265 | MetaCyc_GH49_515_MONOMER or MetaCyc_GH49_651_MONOMER | -
MNXR22689_i | H(+) + NADH(2-) + 3-indoleglycolaldehyde <=> NAD(+) + indole-3-glycol | intracellular | 1.1.1.1 | MetaCyc_GH49_515_MONOMER or MetaCyc_GH49_651_MONOMER | -
MNXR18591_i: R09093 | (6R)-5,10-methylenetetrahydrofolate + H2O <=> formaldehyde + (6S)-5,6,7,8-tetrahydrofolate | intracellular | - | - | -
MNXR62026_i | (6S)-5,6,7,8-tetrahydrofolate + N-formylmethionyl-tRNA(fMet) <=> 10-formyltetrahydrofolate(2-) + L-methionyl-tRNA(fMet) | intracellular | 2.1.2.9 | MetaCyc_GH49_415_MONOMER | -
MNXR37072_i | H2O + cystine zwitterion <=> NH4(+) + pyruvate + 3-disulfanyl-L-alanine zwitterion | intracellular | 4.4.1.- | MetaCyc_GH49_1599_MONOMER | -
MNXR22557_i | pyruvate + hydroxylamine <=> H2O + pyruvate oxime | intracellular | - | - | -
MNXR62640_i | 2 H(+) + 2-Methyl-4-amino-5-hydroxymethylpyrimidine diphosphate + 2-(2-carboxy-4-methylthiazol-5-yl)ethyl phosphate <=> diphosphate(3-) + CO(2) + thiamine(1+) monophosphate(2-) | intracellular | 2.5.1.3 | - | -
MNXR63219_i | H(+) + a 2(R)-hydroperoxy fatty acid <=> CO(2) + H2O + fatty aldehyde | intracellular | - | - | -
MNXR63945_i | H(+) + diphosphate(3-) + GTP <=> H(+) + guanosine 3'-diphosphate 5'-triphosphate + H2O | intracellular | 3.1.7.2 | MetaCyc_GH49_202_MONOMER | -
MNXR63196_i | 2 H(+) + diphosphate(3-) + AMP + a [tRNAIle2]-2-lysidine34 <=> a [tRNAIle2]-cytidine34 + ATP + L-lysinium(1+) | intracellular | 6.3.4.19 | MetaCyc_GH49_362_MONOMER | -
MNXR4373_i: diphosphate phosphohydrolase | H(+) + 2 phosphate <=> diphosphate(3-) + H2O | intracellular | 3.6.1.1 | MetaCyc_GH49_354_MONOMER or MetaCyc_GH49_804_MONOMER | -
MNXR63935_i | Dimethylallyl diphosphate + polynucleotide <=> diphosphate(3-) + a tRNA containing N6-dimethylallyladenosine | intracellular | 2.5.1.75 | MetaCyc_GH49_418_MONOMER | -
MNXR20176_i | a biotinylated [BCCP monomer] + diphosphate(3-) + AMP <=> a [biotin-carboxyl-carrier protein monomer] + ATP + biotin | intracellular | 6.3.4.15 | MetaCyc_GH49_225_MONOMER or MetaCyc_GH49_742_MONOMER | -
MNXR14612_i | diphosphate(3-) + RNA <=> RNA + ribonucleoside triphosphate | intracellular | 2.7.7.48, 2.7.7.6 | MetaCyc_GH49_487_MONOMER or MetaCyc_GH49_488_MONOMER or MetaCyc_GH49_1409_MONOMER | -
MNXR61660_i | RNA + H2O <=> a 3' phosphooligonucleotide + nucleoside 3'-phosphate | intracellular | 3.1.27.1, 3.1.27.5 | MetaCyc_GH49_63_MONOMER or MetaCyc_GH49_1311_MONOMER | -
MNXR17217_i | RNA + ribonucleoside diphosphate <=> RNA + phosphate | intracellular | 2.7.7.56, 2.7.7.8 | MetaCyc_GH49_1531_MONOMER | -
MNXR62077_i | diphosphate(3-) + AMP + propanoyl-CoA <=> CoA + ATP + propionate | intracellular | 6.2.1.17 | - | -
MNXR8828_i: GTP:GTP guanylyltransferase | 2 diphosphate(3-) + c-di-GMP(2-) <=> 2 GTP | intracellular | 2.7.7.65 | MetaCyc_GH49_475_MONOMER or MetaCyc_GH49_871_MONOMER or MetaCyc_GH49_1023_MONOMER or MetaCyc_GH49_1065_MONOMER or MetaCyc_GH49_1288_MONOMER or MetaCyc_GH49_1703_MONOMER or MetaCyc_GH49_1872_MONOMER | -
MNXR5047_i | H2O + thiamine(1+) monophosphate(2-) <=> thiamine(1+) + phosphate | intracellular | 3.1.3.2 | MetaCyc_GH49_1630_MONOMER | -
MNXR57101_i | H(+) + AMP + Thiamine diphosphate <=> ATP + thiamine(1+) | intracellular | 2.7.6.2 | MetaCyc_GH49_39_MONOMER | -
RXN-13805 | hexadecanedioyl-CoA: C37H60N7O19P3S + sn-glycerol 3-phosphate(2-) <=> CoA + 1-C16:0-DCA-2-LPA: C19H35O9P | intracellular | - | MetaCyc_GH49_829_MONOMER | -
MNXR63856_i | sn-glycerol 1-phosphate(2-) + a diacylglycerol prolipoprotein <=> a prolipoprotein + sn-glycerol 3-phosphate(2-) | intracellular | - | MetaCyc_GH49_820_MONOMER | -
MNXR63875_i | a biotinylated [BCCP dimer] + malonyl-CoA <=> a carboxylated-biotinylated [BCCP dimer] + acetyl-CoA(4-) | intracellular | 6.4.1.2 | - | -
MNXR61851_i | CoA + acetoacetyl-CoA <=> 2 acetyl-CoA(4-) | intracellular | 2.3.1.9 | - | -
MNXR20687_i | acetoacetate + L-3-aminobutanoyl-CoA(3-) <=> acetyl-CoA(4-) + (5S)-5-amino-3-oxohexanoic acid zwitterion | intracellular | - | - | -
MNXR63000_i | H(+) + CoA + H2O + N-acetylglutaminylglutamine <=> acetyl-CoA(4-) + 2 L-glutamine zwitterion | intracellular | - | - | -
MNXR63001_i | L-glutamate + N-acetylglutaminylglutamine amide <=> L-glutamine zwitterion + N-acetylglutaminylglutamine | intracellular | - | MetaCyc_GH49_474_MONOMER or MetaCyc_GH49_553_MONOMER or MetaCyc_GH49_838_MONOMER | -
MNXR22800_i | 2 a biotinylated [BCCP monomer] <=> a biotinylated [BCCP dimer] | intracellular | - | - | -
MNXR8202_i: fluoroacetaldehyde:L-threonine aldehydetransferase | 4-fluoro-L-threonine zwitterion + acetaldehyde <=> L-threonine zwitterion + fluoroacetaldehyde | intracellular | 2.2.1.8 | - | -
MNXR14429_i | H(+) + 2 H(+) + UMP(2-) + 2 phosphate <=> UTP (3-) + 2 H2O | intracellular | 3.1.3.2, 3.6.1.29, 3.6.1.5 | - | -
MNXR37108_i | a tetrahydrofolate-glutamate + ATP + L-glutamate <=> a tetrahydrofolate-glutamate + ADP + phosphate | intracellular | 6.3.2.17 | - | -
MNXR22733_i | 5,10-methenyl-tetrahydropteroyl-[γ-Glu](n) + H2O <=> an N10-formyl-tetrahydrofolate | intracellular | 3.5.4.9 | MetaCyc_GH49_1090_MONOMER | -
MNXR37935_i | a 5,10-methylene-tetrahydrofolate + ATP + L-glutamate <=> a 5,10-methylene-tetrahydrofolate + ADP + phosphate | intracellular | 6.3.2.17 | - | -
MNXR21031_i | (5-hydroxyindol-3-yl)acetaldehyde + L-cysteine zwitterion <=> 5-hydroxyindole thiazolidine carboxylate + H2O | intracellular | - | - | -
MNXR61980_i | CoA + O-succinyl-L-homoserinate(1-) <=> L-homoserine zwitterion + succinyl-CoA | intracellular | 2.3.1.46 | MetaCyc_GH49_46_MONOMER | -
MNXR64155_i | acetoacetate + succinyl-CoA <=> succinate(2-) + acetoacetyl-CoA | intracellular | 2.8.3.5 | - | -
MNXR61623_i | acetoacetate + butanoyl-CoA <=> butyrate + acetoacetyl-CoA | intracellular | 2.8.3.9 | - | -
MNXR10776_i | H(+) + butyrate + 1,2-dibutyrin <=> tributyrin + H2O | intracellular | 3.1.1.13, 3.1.1.2, 3.1.1.3 | MetaCyc_GH49_235_MONOMER | -
MNXR57496_i | H(+) + ascorbate + L-dehydroascorbate <=> 2 Ascorbate radical | intracellular | 1.11.1.11 | - | -
MNXR56782_i | 2 H2O + 2 Ascorbate radical <=> 2 H(+) + 2 ascorbate + hydrogen peroxide | intracellular | 1.11.1.11 | - | -
MNXR22154_i | H(+) + 2 ascorbate + hydrogen peroxide <=> ascorbate + 2 H2O + L-dehydroascorbate | intracellular | 1.11.1.11 | - | -
MNXR22392_i | H(+) + H2O + L-dehydroascorbate <=> dehydroascorbate (bicyclic form) | intracellular | - | - | -
MNXR22397_i | 3 H(+) + cyclic-2,3-O-oxalyl-L-threonate <=> dehydroascorbate (bicyclic form) | intracellular | - | - | -
MNXR22391_i | H(+) + 2,3-diketogulonate <=> dehydroascorbate (bicyclic form) | intracellular | - | - | -
MNXR22393_i | 3 H(+) + L-threonate + oxalate(2-) <=> hydrogen peroxide + dehydroascorbate (bicyclic form) | intracellular | - | - | -
MNXR8932_i: (R)-2-hydroxybutane-1,2,4-tricarboxylate hydro-lyase [(1R,2S)-1-hydroxybutane-1,2,4-tricarboxylate-forming] | (1R,2S)-homoisocitrate <=> (2R)-homocitrate | intracellular | 4.2.1.114 | TRQ2_0645 or TRQ2_0646 | -
MNXR6217_i: 3-isopropylmalate dehydratase | (2S)-2-isopropylmalate(2-) <=> (2R,3S)-3-isopropylmalate(2-) | intracellular | 4.2.1.33 | TRQ2_0383 or TRQ2_0382 or MetaCyc_GH49_388_MONOMER or MetaCyc_GH49_663_MONOMER or MetaCyc_GH49_389_MONOMER or MetaCyc_GH49_664_MONOMER | -
MNXR24087_i | H2O + a protein L-serine phosphate <=> a [protein]-L-serine + phosphate | intracellular | 3.1.3.- | MetaCyc_GH49_479_MONOMER or MetaCyc_GH49_1359_MONOMER | -
MNXR14470_i | H2O + nigerose <=> 2 alpha-D-glucose | intracellular | 3.2.1.-, 3.2.1.20, 3.2.1.3 | MetaCyc_GH49_120_MONOMER or MetaCyc_GH49_178_MONOMER or MetaCyc_GH49_514_MONOMER or MetaCyc_GH49_518_MONOMER or MetaCyc_GH49_521_MONOMER or MetaCyc_GH49_680_MONOMER or MetaCyc_GH49_682_MONOMER or MetaCyc_GH49_902_MONOMER or MetaCyc_GH49_951_MONOMER or MetaCyc_GH49_952_MONOMER or MetaCyc_GH49_996_MONOMER or MetaCyc_GH49_1019_MONOMER or MetaCyc_GH49_1107_MONOMER or MetaCyc_GH49_1108_MONOMER or MetaCyc_GH49_1223_MONOMER or MetaCyc_GH49_1224_MONOMER or MetaCyc_GH49_1330_MONOMER or MetaCyc_GH49_1373_MONOMER or MetaCyc_GH49_1587_MONOMER or MetaCyc_GH49_1637_MONOMER or MetaCyc_GH49_1795_MONOMER | -
MNXR63885_i | phosphate + alpha-D-glucose <=> alpha-D-glucose 1-phosphate(2-) + alpha-D-glucose | intracellular | 2.4.1.1 | MetaCyc_GH49_1698_MONOMER | -
MNXR61734_i | H2O + alpha-D-glucose <=> alpha-maltohexaose + alpha-D-glucose | intracellular | 3.2.1.1, 3.2.1.98 | MetaCyc_GH49_585_MONOMER or MetaCyc_GH49_1014_MONOMER or MetaCyc_GH49_1018_MONOMER or MetaCyc_GH49_1215_MONOMER | -
MNXR61869_i | H2O + alpha-D-glucose <=> alpha-maltopentaose + alpha-D-glucose | intracellular | 3.2.1.1 | MetaCyc_GH49_585_MONOMER or MetaCyc_GH49_1014_MONOMER or MetaCyc_GH49_1018_MONOMER or MetaCyc_GH49_1215_MONOMER | -
MNXR61972_i | ADP + alpha-D-glucose <=> ADP-D-glucose + alpha-D-glucose | intracellular | 2.4.1.21 | MetaCyc_GH49_32_MONOMER | -
MNXR61970_i | alpha-D-glucose <=> glycogen | intracellular | 2.4.1.18 | MetaCyc_GH49_1373_MONOMER | -
MNXR37145_i | alpha-maltotetraose + alpha-D-glucose 1-phosphate(2-) <=> glycogen + phosphate | intracellular | 2.4.1.1 | MetaCyc_GH49_1698_MONOMER | -
MNXR61973_i | limit dextrin + alpha-D-glucose 1-phosphate(2-) <=> glycogen + phosphate | intracellular | 2.4.1.1 | MetaCyc_GH49_1698_MONOMER | -
MNXR63227_i | H2O + glycogen <=> linear maltodextrin | intracellular | 3.2.1.68 | MetaCyc_GH49_1009_MONOMER | -